Organism: Fragaria x ananassa
Source: PlantRegMap
Method: promoter scan with the factor's binding motif, no further support

Genes with the motif in their promoter (584):
FANhyb_icon00000024_a.1.g00001.1, FANhyb_icon00000077_a.1.g00002.1, FANhyb_icon00000117_a.1.g00001.1, FANhyb_icon00000342_a.1.g00001.1, FANhyb_icon00000352_a.1.g00001.1, FANhyb_icon00000451_a.1.g00001.1, FANhyb_icon00000597_a.1.g00001.1, FANhyb_icon00000620_a.1.g00001.1, FANhyb_icon00000627_a.1.g00001.1, FANhyb_icon00000815_a.1.g00001.1, FANhyb_icon00000816_a.1.g00001.1, FANhyb_icon00000843_a.1.g00001.1, FANhyb_icon00000868_a.1.g00001.1, FANhyb_icon00000883_a.1.g00001.1, FANhyb_icon00000955_a.1.g00001.1, FANhyb_icon00000997_a.1.g00001.1, FANhyb_icon00001055_a.1.g00001.1, FANhyb_icon00001101_a.1.g00001.1, FANhyb_icon00001111_a.1.g00001.1, FANhyb_icon00001176_a.1.g00001.1, FANhyb_icon00001190_a.1.g00001.1, FANhyb_icon00001257_a.1.g00001.1, FANhyb_icon00001273_a.1.g00001.1, FANhyb_icon00001281_a.1.g00001.1, FANhyb_icon00001392_a.1.g00001.1,
FANhyb_icon00001401_a.1.g00001.1, FANhyb_icon00001508_a.1.g00001.1, FANhyb_icon00001593_a.1.g00001.1, FANhyb_icon00001594_a.1.g00001.1, FANhyb_icon00001605_a.1.g00001.1, FANhyb_icon00001720_a.1.g00001.1, FANhyb_icon00001774_a.1.g00001.1, FANhyb_icon00001910_a.1.g00001.1, FANhyb_icon00001913_a.1.g00001.1, FANhyb_icon00002023_a.1.g00001.1, FANhyb_icon00002037_a.1.g00001.1, FANhyb_icon00002284_a.1.g00001.1, FANhyb_icon00002558_a.1.g00001.1, FANhyb_icon00002718_a.1.g00001.1, FANhyb_icon00002947_a.1.g00001.1, FANhyb_icon00003065_a.1.g00001.1, FANhyb_icon00003123_a.1.g00001.1, FANhyb_icon00003715_a.1.g00001.1, FANhyb_icon00003811_a.1.g00001.1, FANhyb_icon00003956_a.1.g00001.1, FANhyb_icon00004152_a.1.g00001.1, FANhyb_icon00004649_a.1.g00001.1, FANhyb_icon00004830_a.1.g00001.1, FANhyb_icon00004901_a.1.g00001.1, FANhyb_icon00004937_a.1.g00001.1,
FANhyb_icon00004970_a.1.g00001.1, FANhyb_icon00005052_a.1.g00001.1, FANhyb_icon00005278_a.1.g00001.1, FANhyb_icon00005372_a.1.g00001.1, FANhyb_icon00005755_a.1.g00001.1, FANhyb_icon00005823_a.1.g00001.1, FANhyb_icon00005830_a.1.g00001.1, FANhyb_icon00005915_a.1.g00001.1, FANhyb_icon00006159_a.1.g00001.1, FANhyb_icon00006396_a.1.g00001.1, FANhyb_icon00006456_a.1.g00001.1, FANhyb_icon00006497_a.1.g00001.1, FANhyb_icon00007066_a.1.g00001.1, FANhyb_icon00007180_a.1.g00001.1, FANhyb_icon00007415_a.1.g00001.1, FANhyb_icon00007679_a.1.g00001.1, FANhyb_icon00008105_a.1.g00001.1, FANhyb_icon00008252_a.1.g00001.1, FANhyb_icon00008470_a.1.g00001.1, FANhyb_icon00008580_a.1.g00001.1, FANhyb_icon00008603_a.1.g00001.1, FANhyb_icon00008777_a.1.g00001.1, FANhyb_icon00008901_a.1.g00001.1, FANhyb_icon00009557_a.1.g00001.1, FANhyb_icon00009614_a.1.g00001.1,
FANhyb_icon00009722_a.1.g00001.1, FANhyb_icon00009872_a.1.g00001.1, FANhyb_icon00010468_a.1.g00001.1, FANhyb_icon00010663_a.1.g00001.1, FANhyb_icon00010722_a.1.g00001.1, FANhyb_icon00011021_a.1.g00001.1, FANhyb_icon00011206_a.1.g00001.1, FANhyb_icon00011495_a.1.g00001.1, FANhyb_icon00011829_a.1.g00001.1, FANhyb_icon00012078_a.1.g00001.1, FANhyb_icon00012252_a.1.g00001.1, FANhyb_icon00012364_a.1.g00001.1, FANhyb_icon00013099_a.1.g00001.1, FANhyb_icon00013341_a.1.g00001.1, FANhyb_icon00013356_a.1.g00001.1, FANhyb_icon00013691_a.1.g00001.1, FANhyb_icon00013834_a.1.g00001.1, FANhyb_icon00014264_a.1.g00001.1, FANhyb_icon00014346_a.1.g00001.1, FANhyb_icon00014672_a.1.g00001.1, FANhyb_icon00015691_a.1.g00001.1, FANhyb_icon00015847_a.1.g00001.1, FANhyb_icon00016326_a.1.g00001.1, FANhyb_icon00016911_a.1.g00001.1, FANhyb_icon00016948_a.1.g00001.1,
FANhyb_icon00016977_a.1.g00001.1, FANhyb_icon00017292_a.1.g00001.1, FANhyb_icon00017320_a.1.g00001.1, FANhyb_icon00017459_a.1.g00001.1, FANhyb_icon00017880_a.1.g00001.1, FANhyb_icon00019823_a.1.g00001.1, FANhyb_icon00019924_a.1.g00001.1, FANhyb_icon00020014_a.1.g00001.1, FANhyb_icon00020197_a.1.g00001.1, FANhyb_icon00020574_a.1.g00001.1, FANhyb_icon00020807_a.1.g00001.1, FANhyb_icon00021581_a.1.g00001.1, FANhyb_icon00021623_a.1.g00001.1, FANhyb_icon00022388_a.1.g00001.1, FANhyb_icon00022398_a.1.g00001.1, FANhyb_icon00023241_a.1.g00001.1, FANhyb_icon00024306_a.1.g00001.1, FANhyb_icon00024511_a.1.g00001.1, FANhyb_icon00025103_a.1.g00001.1, FANhyb_icon00026160_a.1.g00001.1, FANhyb_icon00026997_a.1.g00001.1, FANhyb_icon00027577_a.1.g00001.1, FANhyb_icon00028308_a.1.g00001.1, FANhyb_icon00028524_a.1.g00001.1, FANhyb_icon00028674_a.1.g00001.1,
FANhyb_icon00028822_a.1.g00001.1, FANhyb_icon00029286_a.1.g00001.1, FANhyb_icon00031319_a.1.g00001.1, FANhyb_icon00032549_a.1.g00001.1, FANhyb_icon00033247_a.1.g00001.1, FANhyb_icon00034594_a.1.g00001.1, FANhyb_icon00034769_a.1.g00001.1, FANhyb_icon00035479_a.1.g00001.1, FANhyb_icon00036322_a.1.g00001.1, FANhyb_icon00036484_a.1.g00001.1, FANhyb_icon00037741_a.1.g00001.1, FANhyb_icon00037810_a.1.g00001.1, FANhyb_icon00039482_a.1.g00001.1, FANhyb_icon00039568_a.1.g00001.1, FANhyb_icon00039845_a.1.g00001.1, FANhyb_icon00041010_a.1.g00001.1, FANhyb_icon00043747_a.1.g00001.1, FANhyb_icon00043924_a.1.g00001.1, FANhyb_icon00048530_a.1.g00001.1, FANhyb_icon00059436_a.1.g00001.1, FANhyb_icon00061261_a.1.g00001.1, FANhyb_icon13370015_s.1.g00001.1, FANhyb_icon17696957_o.1.g00001.1, FANhyb_icon17854571_s.1.g00001.1, FANhyb_icon18223421_o.1.g00001.1,
FANhyb_icon18808499_o.1.g00001.1, FANhyb_icon18884553_o.1.g00001.1, FANhyb_icon18915555_r.1.g00001.1, FANhyb_icon19106475_o.1.g00001.1, FANhyb_icon19458021_s.1.g00001.1, FANhyb_icon19739147_s.1.g00001.1, FANhyb_icon19858969_s.1.g00001.1, FANhyb_icon20000977_s.1.g00001.1, FANhyb_icon20045785_s.1.g00001.1, FANhyb_icon20279603_s.1.g00001.1, FANhyb_icon20706604_s.1.g00001.1, FANhyb_rscf00000001.1.g00008.1, FANhyb_rscf00000002.1.g00002.1, FANhyb_rscf00000002.1.g00014.1, FANhyb_rscf00000002.1.g00015.1, FANhyb_rscf00000002.1.g00023.1, FANhyb_rscf00000003.1.g00015.1, FANhyb_rscf00000004.1.g00004.1, FANhyb_rscf00000005.1.g00012.1, FANhyb_rscf00000005.1.g00020.1, FANhyb_rscf00000005.1.g00045.1, FANhyb_rscf00000005.1.g00048.1, FANhyb_rscf00000005.1.g00050.1, FANhyb_rscf00000005.1.g00055.1, FANhyb_rscf00000007.1.g00017.1,
FANhyb_rscf00000007.1.g00018.1, FANhyb_rscf00000007.1.g00030.1, FANhyb_rscf00000008.1.g00045.1, FANhyb_rscf00000010.1.g00013.1, FANhyb_rscf00000010.1.g00027.1, FANhyb_rscf00000011.1.g00002.1, FANhyb_rscf00000011.1.g00003.1, FANhyb_rscf00000016.1.g00020.1, FANhyb_rscf00000017.1.g00006.1, FANhyb_rscf00000017.1.g00008.1, FANhyb_rscf00000019.1.g00027.1, FANhyb_rscf00000022.1.g00008.1, FANhyb_rscf00000023.1.g00006.1, FANhyb_rscf00000024.1.g00013.1, FANhyb_rscf00000025.1.g00027.1, FANhyb_rscf00000027.1.g00022.1, FANhyb_rscf00000028.1.g00001.1, FANhyb_rscf00000030.1.g00004.1, FANhyb_rscf00000031.1.g00023.1, FANhyb_rscf00000032.1.g00015.1, FANhyb_rscf00000035.1.g00020.1, FANhyb_rscf00000035.1.g00021.1, FANhyb_rscf00000036.1.g00001.1, FANhyb_rscf00000036.1.g00024.1, FANhyb_rscf00000036.1.g00025.1,
FANhyb_rscf00000040.1.g00008.1, FANhyb_rscf00000042.1.g00016.1, FANhyb_rscf00000042.1.g00017.1, FANhyb_rscf00000043.1.g00010.1, FANhyb_rscf00000046.1.g00021.1, FANhyb_rscf00000049.1.g00009.1, FANhyb_rscf00000050.1.g00012.1, FANhyb_rscf00000050.1.g00014.1, FANhyb_rscf00000050.1.g00016.1, FANhyb_rscf00000061.1.g00002.1, FANhyb_rscf00000065.1.g00012.1, FANhyb_rscf00000071.1.g00014.1, FANhyb_rscf00000072.1.g00022.1, FANhyb_rscf00000074.1.g00006.1, FANhyb_rscf00000078.1.g00013.1, FANhyb_rscf00000080.1.g00015.1, FANhyb_rscf00000082.1.g00007.1, FANhyb_rscf00000083.1.g00007.1, FANhyb_rscf00000084.1.g00024.1, FANhyb_rscf00000085.1.g00002.1, FANhyb_rscf00000086.1.g00010.1, FANhyb_rscf00000088.1.g00018.1, FANhyb_rscf00000089.1.g00009.1, FANhyb_rscf00000092.1.g00005.1, FANhyb_rscf00000092.1.g00013.1,
FANhyb_rscf00000094.1.g00004.1, FANhyb_rscf00000096.1.g00020.1, FANhyb_rscf00000098.1.g00006.1, FANhyb_rscf00000098.1.g00013.1, FANhyb_rscf00000099.1.g00013.1, FANhyb_rscf00000100.1.g00010.1, FANhyb_rscf00000100.1.g00013.1, FANhyb_rscf00000100.1.g00014.1, FANhyb_rscf00000104.1.g00004.1, FANhyb_rscf00000105.1.g00005.1, FANhyb_rscf00000105.1.g00006.1, FANhyb_rscf00000105.1.g00015.1, FANhyb_rscf00000109.1.g00008.1, FANhyb_rscf00000110.1.g00017.1, FANhyb_rscf00000111.1.g00004.1, FANhyb_rscf00000117.1.g00005.1, FANhyb_rscf00000122.1.g00009.1, FANhyb_rscf00000122.1.g00018.1, FANhyb_rscf00000126.1.g00001.1, FANhyb_rscf00000126.1.g00014.1, FANhyb_rscf00000126.1.g00015.1, FANhyb_rscf00000128.1.g00006.1, FANhyb_rscf00000131.1.g00014.1, FANhyb_rscf00000134.1.g00013.1, FANhyb_rscf00000134.1.g00021.1,
FANhyb_rscf00000136.1.g00004.1, FANhyb_rscf00000138.1.g00008.1, FANhyb_rscf00000145.1.g00005.1, FANhyb_rscf00000147.1.g00015.1, FANhyb_rscf00000156.1.g00003.1, FANhyb_rscf00000157.1.g00014.1, FANhyb_rscf00000160.1.g00019.1, FANhyb_rscf00000169.1.g00006.1, FANhyb_rscf00000174.1.g00005.1, FANhyb_rscf00000181.1.g00006.1, FANhyb_rscf00000182.1.g00014.1, FANhyb_rscf00000183.1.g00008.1, FANhyb_rscf00000185.1.g00002.1, FANhyb_rscf00000186.1.g00009.1, FANhyb_rscf00000188.1.g00007.1, FANhyb_rscf00000188.1.g00012.1, FANhyb_rscf00000189.1.g00007.1, FANhyb_rscf00000197.1.g00002.1, FANhyb_rscf00000201.1.g00006.1, FANhyb_rscf00000201.1.g00010.1, FANhyb_rscf00000210.1.g00002.1, FANhyb_rscf00000217.1.g00005.1, FANhyb_rscf00000230.1.g00004.1, FANhyb_rscf00000236.1.g00009.1, FANhyb_rscf00000238.1.g00007.1,
FANhyb_rscf00000238.1.g00008.1, FANhyb_rscf00000239.1.g00004.1, FANhyb_rscf00000239.1.g00010.1, FANhyb_rscf00000241.1.g00016.1, FANhyb_rscf00000242.1.g00004.1, FANhyb_rscf00000245.1.g00015.1, FANhyb_rscf00000247.1.g00002.1, FANhyb_rscf00000249.1.g00003.1, FANhyb_rscf00000251.1.g00004.1, FANhyb_rscf00000254.1.g00010.1, FANhyb_rscf00000263.1.g00002.1, FANhyb_rscf00000268.1.g00014.1, FANhyb_rscf00000269.1.g00011.1, FANhyb_rscf00000269.1.g00012.1, FANhyb_rscf00000272.1.g00005.1, FANhyb_rscf00000278.1.g00002.1, FANhyb_rscf00000278.1.g00008.1, FANhyb_rscf00000279.1.g00007.1, FANhyb_rscf00000281.1.g00009.1, FANhyb_rscf00000282.1.g00008.1, FANhyb_rscf00000285.1.g00004.1, FANhyb_rscf00000286.1.g00005.1, FANhyb_rscf00000287.1.g00005.1, FANhyb_rscf00000289.1.g00009.1, FANhyb_rscf00000291.1.g00002.1,
FANhyb_rscf00000291.1.g00003.1, FANhyb_rscf00000293.1.g00003.1, FANhyb_rscf00000294.1.g00010.1, FANhyb_rscf00000297.1.g00009.1, FANhyb_rscf00000298.1.g00007.1, FANhyb_rscf00000301.1.g00004.1, FANhyb_rscf00000301.1.g00005.1, FANhyb_rscf00000301.1.g00006.1, FANhyb_rscf00000304.1.g00004.1, FANhyb_rscf00000305.1.g00004.1, FANhyb_rscf00000309.1.g00010.1, FANhyb_rscf00000321.1.g00006.1, FANhyb_rscf00000323.1.g00005.1, FANhyb_rscf00000324.1.g00007.1, FANhyb_rscf00000325.1.g00006.1, FANhyb_rscf00000330.1.g00002.1, FANhyb_rscf00000333.1.g00001.1, FANhyb_rscf00000336.1.g00010.1, FANhyb_rscf00000344.1.g00005.1, FANhyb_rscf00000355.1.g00002.1, FANhyb_rscf00000358.1.g00004.1, FANhyb_rscf00000369.1.g00001.1, FANhyb_rscf00000374.1.g00004.1, FANhyb_rscf00000377.1.g00007.1, FANhyb_rscf00000378.1.g00007.1,
FANhyb_rscf00000379.1.g00006.1, FANhyb_rscf00000380.1.g00001.1, FANhyb_rscf00000380.1.g00006.1, FANhyb_rscf00000382.1.g00002.1, FANhyb_rscf00000383.1.g00011.1, FANhyb_rscf00000386.1.g00001.1, FANhyb_rscf00000391.1.g00008.1, FANhyb_rscf00000395.1.g00005.1, FANhyb_rscf00000395.1.g00006.1, FANhyb_rscf00000397.1.g00008.1, FANhyb_rscf00000400.1.g00007.1, FANhyb_rscf00000402.1.g00008.1, FANhyb_rscf00000402.1.g00009.1, FANhyb_rscf00000405.1.g00007.1, FANhyb_rscf00000411.1.g00011.1, FANhyb_rscf00000418.1.g00005.1, FANhyb_rscf00000418.1.g00007.1, FANhyb_rscf00000421.1.g00001.1, FANhyb_rscf00000421.1.g00006.1, FANhyb_rscf00000425.1.g00002.1, FANhyb_rscf00000431.1.g00003.1, FANhyb_rscf00000443.1.g00002.1, FANhyb_rscf00000450.1.g00001.1, FANhyb_rscf00000451.1.g00003.1, FANhyb_rscf00000455.1.g00002.1,
FANhyb_rscf00000463.1.g00012.1, FANhyb_rscf00000467.1.g00002.1, FANhyb_rscf00000474.1.g00004.1, FANhyb_rscf00000476.1.g00003.1, FANhyb_rscf00000479.1.g00006.1, FANhyb_rscf00000481.1.g00008.1, FANhyb_rscf00000488.1.g00006.1, FANhyb_rscf00000488.1.g00007.1, FANhyb_rscf00000491.1.g00005.1, FANhyb_rscf00000492.1.g00003.1, FANhyb_rscf00000492.1.g00006.1, FANhyb_rscf00000494.1.g00001.1, FANhyb_rscf00000505.1.g00005.1, FANhyb_rscf00000507.1.g00003.1, FANhyb_rscf00000515.1.g00004.1, FANhyb_rscf00000520.1.g00006.1, FANhyb_rscf00000522.1.g00001.1, FANhyb_rscf00000530.1.g00013.1, FANhyb_rscf00000539.1.g00004.1, FANhyb_rscf00000539.1.g00005.1, FANhyb_rscf00000558.1.g00005.1, FANhyb_rscf00000562.1.g00001.1, FANhyb_rscf00000565.1.g00005.1, FANhyb_rscf00000567.1.g00007.1, FANhyb_rscf00000589.1.g00005.1,
FANhyb_rscf00000602.1.g00001.1, FANhyb_rscf00000602.1.g00002.1, FANhyb_rscf00000602.1.g00005.1, FANhyb_rscf00000609.1.g00002.1, FANhyb_rscf00000609.1.g00003.1, FANhyb_rscf00000624.1.g00001.1, FANhyb_rscf00000625.1.g00003.1, FANhyb_rscf00000627.1.g00002.1, FANhyb_rscf00000633.1.g00001.1, FANhyb_rscf00000635.1.g00005.1, FANhyb_rscf00000636.1.g00002.1, FANhyb_rscf00000657.1.g00001.1, FANhyb_rscf00000658.1.g00003.1, FANhyb_rscf00000660.1.g00008.1, FANhyb_rscf00000679.1.g00004.1, FANhyb_rscf00000679.1.g00005.1, FANhyb_rscf00000682.1.g00001.1, FANhyb_rscf00000685.1.g00003.1, FANhyb_rscf00000688.1.g00008.1, FANhyb_rscf00000688.1.g00009.1, FANhyb_rscf00000690.1.g00003.1, FANhyb_rscf00000704.1.g00004.1, FANhyb_rscf00000704.1.g00005.1, FANhyb_rscf00000705.1.g00007.1, FANhyb_rscf00000729.1.g00001.1,
FANhyb_rscf00000743.1.g00004.1, FANhyb_rscf00000773.1.g00007.1, FANhyb_rscf00000782.1.g00004.1, FANhyb_rscf00000782.1.g00008.1, FANhyb_rscf00000784.1.g00003.1, FANhyb_rscf00000784.1.g00004.1, FANhyb_rscf00000785.1.g00002.1, FANhyb_rscf00000800.1.g00008.1, FANhyb_rscf00000831.1.g00005.1, FANhyb_rscf00000835.1.g00003.1, FANhyb_rscf00000845.1.g00004.1, FANhyb_rscf00000866.1.g00005.1, FANhyb_rscf00000873.1.g00002.1, FANhyb_rscf00000907.1.g00001.1, FANhyb_rscf00000915.1.g00001.1, FANhyb_rscf00000922.1.g00002.1, FANhyb_rscf00000927.1.g00006.1, FANhyb_rscf00000963.1.g00004.1, FANhyb_rscf00000972.1.g00004.1, FANhyb_rscf00000980.1.g00006.1, FANhyb_rscf00000984.1.g00002.1, FANhyb_rscf00000987.1.g00002.1, FANhyb_rscf00000998.1.g00006.1, FANhyb_rscf00001003.1.g00005.1, FANhyb_rscf00001008.1.g00002.1,
FANhyb_rscf00001009.1.g00001.1, FANhyb_rscf00001020.1.g00001.1, FANhyb_rscf00001020.1.g00003.1, FANhyb_rscf00001027.1.g00002.1, FANhyb_rscf00001033.1.g00002.1, FANhyb_rscf00001039.1.g00001.1, FANhyb_rscf00001039.1.g00005.1, FANhyb_rscf00001053.1.g00007.1, FANhyb_rscf00001065.1.g00003.1, FANhyb_rscf00001065.1.g00005.1, FANhyb_rscf00001072.1.g00003.1, FANhyb_rscf00001072.1.g00004.1, FANhyb_rscf00001093.1.g00001.1, FANhyb_rscf00001099.1.g00002.1, FANhyb_rscf00001107.1.g00004.1, FANhyb_rscf00001114.1.g00004.1, FANhyb_rscf00001122.1.g00006.1, FANhyb_rscf00001138.1.g00003.1, FANhyb_rscf00001138.1.g00004.1, FANhyb_rscf00001142.1.g00005.1, FANhyb_rscf00001196.1.g00002.1, FANhyb_rscf00001204.1.g00002.1, FANhyb_rscf00001205.1.g00002.1, FANhyb_rscf00001206.1.g00001.1, FANhyb_rscf00001206.1.g00004.1,
FANhyb_rscf00001207.1.g00003.1, FANhyb_rscf00001212.1.g00002.1, FANhyb_rscf00001217.1.g00005.1, FANhyb_rscf00001238.1.g00003.1, FANhyb_rscf00001287.1.g00002.1, FANhyb_rscf00001290.1.g00004.1, FANhyb_rscf00001303.1.g00001.1, FANhyb_rscf00001311.1.g00003.1, FANhyb_rscf00001311.1.g00004.1, FANhyb_rscf00001345.1.g00001.1, FANhyb_rscf00001360.1.g00002.1, FANhyb_rscf00001360.1.g00003.1, FANhyb_rscf00001373.1.g00001.1, FANhyb_rscf00001430.1.g00001.1, FANhyb_rscf00001448.1.g00004.1, FANhyb_rscf00001448.1.g00005.1, FANhyb_rscf00001451.1.g00003.1, FANhyb_rscf00001451.1.g00004.1, FANhyb_rscf00001469.1.g00001.1, FANhyb_rscf00001482.1.g00002.1, FANhyb_rscf00001497.1.g00001.1, FANhyb_rscf00001517.1.g00003.1, FANhyb_rscf00001517.1.g00004.1, FANhyb_rscf00001525.1.g00002.1, FANhyb_rscf00001552.1.g00004.1,
FANhyb_rscf00001572.1.g00002.1, FANhyb_rscf00001590.1.g00002.1, FANhyb_rscf00001590.1.g00003.1, FANhyb_rscf00001627.1.g00002.1, FANhyb_rscf00001655.1.g00001.1, FANhyb_rscf00001655.1.g00002.1, FANhyb_rscf00001671.1.g00001.1, FANhyb_rscf00001689.1.g00001.1, FANhyb_rscf00001713.1.g00002.1, FANhyb_rscf00001743.1.g00001.1, FANhyb_rscf00001755.1.g00004.1, FANhyb_rscf00001768.1.g00001.1, FANhyb_rscf00001769.1.g00002.1, FANhyb_rscf00001803.1.g00003.1, FANhyb_rscf00001829.1.g00001.1, FANhyb_rscf00001837.1.g00002.1, FANhyb_rscf00001841.1.g00003.1, FANhyb_rscf00001896.1.g00001.1, FANhyb_rscf00001908.1.g00003.1, FANhyb_rscf00001917.1.g00002.1, FANhyb_rscf00001963.1.g00002.1, FANhyb_rscf00001976.1.g00001.1, FANhyb_rscf00001998.1.g00001.1, FANhyb_rscf00002019.1.g00002.1, FANhyb_rscf00002120.1.g00001.1,
FANhyb_rscf00002120.1.g00002.1, FANhyb_rscf00002129.1.g00002.1, FANhyb_rscf00002141.1.g00001.1, FANhyb_rscf00002145.1.g00003.1, FANhyb_rscf00002290.1.g00002.1, FANhyb_rscf00002297.1.g00002.1, FANhyb_rscf00002331.1.g00001.1, FANhyb_rscf00002337.1.g00001.1, FANhyb_rscf00002350.1.g00002.1, FANhyb_rscf00002396.1.g00001.1, FANhyb_rscf00002398.1.g00001.1, FANhyb_rscf00002413.1.g00001.1, FANhyb_rscf00002425.1.g00001.1, FANhyb_rscf00002467.1.g00001.1, FANhyb_rscf00002468.1.g00003.1, FANhyb_rscf00002484.1.g00002.1, FANhyb_rscf00002509.1.g00001.1, FANhyb_rscf00002572.1.g00001.1, FANhyb_rscf00002594.1.g00002.1, FANhyb_rscf00002601.1.g00001.1, FANhyb_rscf00002612.1.g00002.1, FANhyb_rscf00002707.1.g00002.1, FANhyb_rscf00002714.1.g00001.1, FANhyb_rscf00002751.1.g00002.1, FANhyb_rscf00002767.1.g00001.1,
FANhyb_rscf00002768.1.g00001.1, FANhyb_rscf00002821.1.g00002.1, FANhyb_rscf00002851.1.g00001.1, FANhyb_rscf00002879.1.g00001.1, FANhyb_rscf00002880.1.g00001.1, FANhyb_rscf00002954.1.g00001.1, FANhyb_rscf00002956.1.g00001.1, FANhyb_rscf00002961.1.g00001.1, FANhyb_rscf00003025.1.g00001.1, FANhyb_rscf00003063.1.g00001.1, FANhyb_rscf00003070.1.g00001.1, FANhyb_rscf00003114.1.g00001.1, FANhyb_rscf00003115.1.g00001.1, FANhyb_rscf00003232.1.g00001.1, FANhyb_rscf00003350.1.g00001.1, FANhyb_rscf00003372.1.g00002.1, FANhyb_rscf00003398.1.g00001.1, FANhyb_rscf00003510.1.g00001.1, FANhyb_rscf00003662.1.g00001.1, FANhyb_rscf00003747.1.g00001.1, FANhyb_rscf00003784.1.g00001.1, FANhyb_rscf00003784.1.g00002.1, FANhyb_rscf00003955.1.g00001.1, FANhyb_rscf00004227.1.g00001.1, FANhyb_rscf00004290.1.g00001.1,
FANhyb_rscf00004301.1.g00001.1, FANhyb_rscf00004435.1.g00002.1, FANhyb_rscf00004483.1.g00001.1, FANhyb_rscf00004588.1.g00001.1, FANhyb_rscf00004590.1.g00001.1, FANhyb_rscf00004713.1.g00001.1, FANhyb_rscf00004743.1.g00001.1, FANhyb_rscf00004757.1.g00002.1, FANhyb_rscf00004757.1.g00003.1, FANhyb_rscf00004856.1.g00002.1, FANhyb_rscf00005091.1.g00001.1, FANhyb_rscf00005152.1.g00001.1, FANhyb_rscf00005478.1.g00001.1, FANhyb_rscf00005490.1.g00002.1, FANhyb_rscf00005656.1.g00001.1, FANhyb_rscf00005761.1.g00001.1, FANhyb_rscf00005798.1.g00001.1, FANhyb_rscf00005875.1.g00001.1, FANhyb_rscf00006234.1.g00001.1, FANhyb_rscf00006311.1.g00001.1, FANhyb_rscf00006446.1.g00001.1, FANhyb_rscf00006462.1.g00001.1, FANhyb_rscf00006585.1.g00001.1, FANhyb_rscf00006585.1.g00002.1, FANhyb_rscf00006664.1.g00001.1,
FANhyb_rscf00006686.1.g00001.1, FANhyb_rscf00006834.1.g00001.1, FANhyb_rscf00006872.1.g00001.1, FANhyb_rscf00006917.1.g00001.1, FANhyb_rscf00006944.1.g00001.1, FANhyb_rscf00006965.1.g00001.1, FANhyb_rscf00007119.1.g00001.1, FANhyb_rscf00007312.1.g00001.1, FANhyb_rscf00007321.1.g00002.1

Regulon: FANhyb_rscf00000019.1.g00010.1 targets
